One subsystem of EMBL GEMs Bradyrhizobium erythrophlei GAS401, a genome-scale metabolic model of Bradyrhizobium erythrophlei GAS401: 13 reactions and 21 genes.
The model file names no subsystems; reactions are grouped by the subsystem or pathway that their identifiers have in BiGG, VMH, KEGG or MetaCyc, so a group may be only a fragment of its pathway.

1. Aspartate kinase, EC 2.7.2.4
   L-Aspartate + ATP <=> 4-Phospho-L-aspartate + ADP  (cytosol)
   Genes: WP_072818861.1

2. Aspartate-semialdehyde dehydrogenase, EC 1.2.1.11
   L-Aspartate 4-semialdehyde + NADP+ + Phosphate <=> 4-Phospho-L-aspartate + H+ + NADPH  (cytosol)
   Genes: WP_072818267.1

3. L-allo-threonine dehydrogenase, EC 1.1.1.381
   L-Allo-threonine + NADP+ <=> L-2-Amino-3-oxobutanoate + H+ + NADPH  (cytosol)
   Genes: WP_072818309.1 or WP_072822845.1

4. Homoserine dehydrogenase (NADPH), EC 1.1.1.3
   L-Homoserine + NADP+ <=> L-Aspartate 4-semialdehyde + H+ + NADPH  (cytosol)
   Genes: WP_072825183.1

5. Dihydrodipicolinate synthase
   L-Aspartate 4-semialdehyde + Pyruvate => 2,3-Dihydrodipicolinate + H+ + 2 H2O  (cytosol)
   Genes: WP_072817386.1 or WP_072820115.1 or WP_072820321.1 or WP_072823979.1

6. Dihydrodipicolinate reductase (NADPH), EC 1.3.1.26
   2,3-Dihydrodipicolinate + H+ + NADPH => NADP+ + 2,3,4,5-Tetrahydrodipicolinate  (cytosol)
   Genes: WP_072818460.1

7. Tetrahydrodipicolinate succinylase, EC 2.3.1.117
   H2O + Succinyl-CoA + 2,3,4,5-Tetrahydrodipicolinate => CoA + N-Succinyl-2-L-amino-6-oxoheptanedioate  (cytosol)
   Genes: WP_072819100.1

8. Succinyldiaminopimelate transaminase, EC 2.6.1.17
   2-Oxoglutarate + N-Succinyl-LL-2,6-diaminoheptanedioate <=> L-Glutamate + N-Succinyl-2-L-amino-6-oxoheptanedioate  (cytosol)
   Genes: WP_072815799.1 or WP_072817916.1 or WP_072818363.1

9. Homoserine kinase, EC 2.7.1.39
   ATP + L-Homoserine => ADP + H+ + O-Phospho-L-homoserine  (cytosol)
   Genes: WP_072817650.1

10. Threonine synthase, EC 4.2.3.1
   H2O + O-Phospho-L-homoserine => Phosphate + L-Threonine  (cytosol)
   Genes: WP_072819191.1 or WP_072826005.1

11. Succinyl-diaminopimelate desuccinylase, EC 3.5.1.18
   H2O + N-Succinyl-LL-2,6-diaminoheptanedioate => LL-2,6-Diaminoheptanedioate + Succinate  (cytosol)
   Genes: WP_072819096.1 or WP_072826643.1

12. Diaminopimelate epimerase, EC 5.1.1.7
   LL-2,6-Diaminoheptanedioate <=> Meso-2,6-Diaminoheptanedioate  (cytosol)
   Genes: WP_072826075.1

13. Diaminopimelate decarboxylase, EC 4.1.1.20
   Meso-2,6-Diaminoheptanedioate + H+ => CO2 + L-Lysine  (cytosol)
   Genes: WP_072819819.1

Genes: WP_072818267.1, WP_072818861.1, WP_072818309.1, WP_072822845.1, WP_072819819.1, WP_072826075.1, WP_072818460.1, WP_072817386.1, WP_072820115.1, WP_072820321.1, WP_072823979.1, WP_072825183.1, WP_072817650.1, WP_072819096.1, WP_072826643.1, WP_072815799.1, WP_072817916.1, WP_072818363.1, WP_072819100.1, WP_072819191.1, WP_072826005.1

Subsystem: Threonine and Lysine Metabolism